One subsystem of EMBL GEMs Paraglaciecola psychrophila 170, a genome-scale metabolic model of Paraglaciecola psychrophila 170: 10 reactions and 17 genes.
The model file names no subsystems; reactions are grouped by the subsystem or pathway that their identifiers have in BiGG, VMH, KEGG or MetaCyc, so a group may be only a fragment of its pathway.

1. Fumarase, EC 4.2.1.2
   Fumarate + H2O <-> L-Malate  (cytosol)
   Genes: WP_007638627.1 or WP_007639846.1

2. Malate dehydrogenase, EC 1.1.1.37
   L-Malate + NAD+ <-> H+ + NADH + Oxaloacetate  (cytosol)
   Genes: WP_007638066.1

3. Citrate synthase, EC 2.3.3.3
   Acetyl-CoA + H2O + Oxaloacetate -> Citrate + CoA + H+  (cytosol)
   Genes: WP_007638291.1

4. Aconitase, EC 4.2.1.3
   Citrate <-> Isocitrate  (cytosol)
   Genes: WP_007634647.1 or WP_007638417.1 or WP_015430511.1

5. Aconitase (half-reaction B, Isocitrate hydro-lyase), EC 4.2.1.3
   Cis-Aconitate + H2O <-> Isocitrate  (cytosol)
   Genes: WP_007638417.1 or WP_015430511.1

6. Isocitrate dehydrogenase (NADP), EC 1.1.1.42
   Isocitrate + NADP+ <-> 2-Oxoglutarate + CO2 + NADPH  (cytosol)
   Genes: WP_007643553.1

7. 2-Oxogluterate dehydrogenase, EC 2.3.1.61
   2-Oxoglutarate + CoA + NAD+ -> CO2 + NADH + Succinyl-CoA  (cytosol)
   Genes: WP_007638306.1 and WP_007638307.1 and WP_015430561.1

8. Succinyl-CoA synthetase (ADP-forming), EC 6.2.1.5
   ATP + CoA + Succinate <-> ADP + Phosphate + Succinyl-CoA  (cytosol)
   Genes: WP_007638308.1 and WP_007638309.1

9. Aconitase (half-reaction A, Citrate hydro-lyase), EC 4.2.1.3
   Citrate <-> Cis-Aconitate + H2O  (cytosol)
   Genes: WP_007638417.1 or WP_015430511.1

10. Succinate dehydrogenase, EC 1.3.5.1
   FADH2 + Fumarate -> FAD + Succinate  (cytosol)
   Genes: WP_007638301.1 and WP_007638303.1 and WP_007638304.1 and WP_007638305.1

Subsystem: Citric Acid Cycle